beta-Alanine metabolism - Neodiprion lecontei (redheaded pine sawfly)
KEGG pathway nlo00410
Organism: Neodiprion lecontei (redheaded pine sawfly) (Eukaryotes > Animals > Insects > Hymenoptera)
Projected from a reference pathway through KEGG orthologs, so not all of it need apply to this organism.
Class: Metabolism > Metabolism of other amino acids

Malonate semialdehyde pathway, propanoyl-CoA => acetyl-CoA (module M00013, complete in this genome):
Step 1: Propanoyl-CoA <=> Propenoyl-CoA. Electron-transferring flavoprotein + Propanoyl-CoA <=> Reduced electron-transferring flavoprotein + Propenoyl-CoA (R04432, EC 1.3.8.1). Catalysed by butyryl-CoA dehydrogenase: Arc42 (107227154). Alternatively: Propanoyl-CoA + Oxygen <=> Propenoyl-CoA + Hydrogen peroxide (R12356, EC 1.3.3.6). Catalysed by acyl-CoA oxidase: Acox3 (107217263), ACOX1 (107220381), 107220743.
Step 2: Propenoyl-CoA <=> 3-Hydroxypropionyl-CoA. 3-Hydroxypropionyl-CoA <=> Propenoyl-CoA + H2O (R03045, EC 4.2.1.17). Catalysed by enoyl-CoA hydratase: Echs1 (107225458); enoyl-CoA hydratase / long-chain 3-hydroxyacyl-CoA dehydrogenase: Mtpalpha (107219381).
Step 3: 3-Hydroxypropionyl-CoA <=> 3-Hydroxypropanoate. 3-Hydroxypropanoate + CoA <=> 3-Hydroxypropionyl-CoA + H2O (R03158, EC 3.1.2.4). Catalysed by 3-hydroxyisobutyryl-CoA hydrolase: Hibch (107224662).
Step 4: 3-Hydroxypropanoate <=> 3-Oxopropanoate. 3-Hydroxypropanoate + NAD+ <=> 3-Oxopropanoate + NADH + H+ (R01608, EC 1.1.1.59). Catalysed by 3-hydroxyisobutyrate/3-hydroxypropionate dehydrogenase: 107218830.
Step 5: 3-Oxopropanoate => Acetyl-CoA. 3-Oxopropanoate + CoA + NAD+ <=> Acetyl-CoA + CO2 + NADH + H+ (R00705, EC 1.2.1.18, 1.2.1.27). Catalysed by malonate-semialdehyde dehydrogenase (acetylating) / methylmalonate-semialdehyde dehydrogenase: 107227592. Alternatively: 3-Oxopropanoate + CoA + NADP+ <=> Acetyl-CoA + CO2 + NADPH + H+ (R00706, EC 1.2.1.18). Catalysed by malonate-semialdehyde dehydrogenase (acetylating) / methylmalonate-semialdehyde dehydrogenase: 107227592.

Pyrimidine degradation, uracil => beta-alanine, thymine => 3-aminoisobutanoate (module M00046, complete in this genome):
Step 1: Uracil <=> 5,6-Dihydrouracil. 5,6-Dihydrouracil + NADP+ <=> Uracil + NADPH + H+ (R00978, EC 1.3.1.2). Catalysed by dihydropyrimidine dehydrogenase (NADP+): su(r) (107221482).
Step 2: 5,6-Dihydrouracil <=> 3-Ureidopropionate. 5,6-Dihydrouracil + H2O <=> 3-Ureidopropionate (R02269, EC 3.5.2.2). Catalysed by dihydropyrimidinase: CRMP (107217278).
Step 3: 3-Ureidopropionate <=> beta-Alanine. 3-Ureidopropionate + H2O <=> beta-Alanine + CO2 + Ammonia (R00905, EC 3.5.1.6). Catalysed by beta-ureidopropionase: pyd3 (107218782).
Step 4: New starting compound: Thymine => (R)-5,6-Dihydrothymine. (R)-5,6-Dihydrothymine + NADP+ <=> Thymine + NADPH + H+ (R01415, EC 1.3.1.2). Catalysed by dihydropyrimidine dehydrogenase (NADP+): su(r).
Step 5: (R)-5,6-Dihydrothymine => (R)-3-Ureidoisobutyrate. (R)-5,6-Dihydrothymine + H2O <=> (R)-3-Ureidoisobutyrate (R03055, EC 3.5.2.2). Catalysed by dihydropyrimidinase: CRMP.
Step 6: (R)-3-Ureidoisobutyrate => (R)-3-Amino-2-methylpropanoate. (R)-3-Ureidoisobutyrate + H2O <=> (R)-3-Amino-2-methylpropanoate + CO2 + Ammonia (R04666, EC 3.5.1.6). Catalysed by beta-ureidopropionase: pyd3.

Further reactions:
* beta-Alanine <=> 3-Oxopropanoate. beta-Alanine + 2-Oxoglutarate <=> 3-Oxopropanoate + L-Glutamate (R00908, EC 2.6.1.19). Catalysed by 4-aminobutyrate aminotransferase / (S)-3-amino-2-methylpropionate transaminase: 107221293.
* Carnosine => beta-Alanine + L-Histidine. Carnosine + H2O <=> beta-Alanine + L-Histidine (R01166, EC 3.4.13.18). Catalysed by cytosolic nonspecific dipeptidase: Cndp2 (107216710), 107217505.
* L-Aspartate => beta-Alanine. L-Aspartate <=> beta-Alanine + CO2 (R00489, EC 4.1.1.11, 4.1.1.15). Catalysed by glutamate decarboxylase: Gad1 (107221415); sulfinoalanine decarboxylase / aspartate 1-decarboxylase: 107222954, black (107227436), 107227711.
* Malonyl-CoA => Acetyl-CoA. Malonyl-CoA <=> Acetyl-CoA + CO2 (R00233, EC 4.1.1.9). Catalysed by malonyl-CoA decarboxylase: 107227464.
* Spermine => Spermidine + 3-Aminopropanal. Spermine + Oxygen + H2O <=> Spermidine + 3-Aminopropanal + Hydrogen peroxide (R09076, EC 1.5.3.16). Catalysed by spermine oxidase: 107224457, 107226757.
* 3-Aminopropanal => beta-Alanine. 3-Aminopropanal + NAD+ + H2O <=> beta-Alanine + NADH + H+ (R00904, EC 1.2.1.3, 1.2.1.5). Catalysed by aldehyde dehydrogenase (NAD+): 107227379, Aldh (107227579); aldehyde dehydrogenase (NAD(P)+): Aldh-III (107221740); aldehyde dehydrogenase family 7 member A1: Aldh7A1 (107219303).
* 4-Aminobutyraldehyde => 4-Aminobutanoate. 4-Aminobutyraldehyde + NAD+ + H2O <=> 4-Aminobutanoate + NADH + H+ (R02549, EC 1.2.1.3). Catalysed by aldehyde dehydrogenase (NAD+): 107227379, Aldh; aldehyde dehydrogenase family 7 member A1: Aldh7A1.

Compounds on the reference map, across all species:
Acetyl-CoA; L-Aspartate; Malonyl-CoA; beta-Alanine; Propanoyl-CoA; Uracil; L-Histidine; 3-Oxopropanoate; Spermidine; 4-Aminobutanoate; Malonate; Carnosine; 5,6-Dihydrouracil; 4-Aminobutyraldehyde; Spermine; Propynoate; Pantothenate; Propenoyl-CoA; 1,3-Diaminopropane; 3-Hydroxypropanoate; N-Acetyl-beta-alanine; beta-Alanyl-N(pi)-methyl-L-histidine; beta-Alanyl-CoA; 3-Ureidopropionate; D-4'-Phosphopantothenate; Quinolinate; beta-Alanyl-L-arginine; beta-Alanyl-L-lysine; 3-Aminopropanal; 3-Hydroxypropionyl-CoA; beta-Nitropropanoate; 3-Aminopropiononitrile

Modules complete in this genome:
* Pyrimidine degradation, uracil => beta-alanine, thymine => 3-aminoisobutanoate (M00046)
* Malonate semialdehyde pathway, propanoyl-CoA => acetyl-CoA (M00013)

Related pathways:
* Fatty acid biosynthesis; Pyrimidine metabolism; Alanine, aspartate and glutamate metabolism; Arginine and proline metabolism; Propanoate metabolism; Pantothenate and CoA biosynthesis
